Ribosome 30S subunit in Telmatocola sphagniphila SP2T

Genome GCF_018398935.1 (Planctomycetota); 21 of 21 orthologous groups present.

- RpsA, Ribosomal protein S1 (COG0539): KIH39_RS17215 (WP_213494456.1, 482 aa), KIH39_RS20925 (WP_213495167.1, 591 aa)
- RpsB, Ribosomal protein S2 (COG0052): KIH39_RS11305 (WP_213499474.1, 299 aa)
- RpsC, Ribosomal protein S3 (COG0092): KIH39_RS18615 (WP_213494732.1, 233 aa)
- RpsD, Ribosomal protein S4 or related protein (COG0522): KIH39_RS25785 (WP_213496937.1, 210 aa)
- RpsE, Ribosomal protein S5 (COG0098): KIH39_RS18565 (WP_213494722.1, 171 aa)
- RpsF, Ribosomal protein S6 (COG0360): KIH39_RS00890 (WP_213497397.1, 156 aa)
- RpsG, Ribosomal protein S7 (COG0049): KIH39_RS13320 (WP_213493733.1, 156 aa)
- RpsH, Ribosomal protein S8 (COG0096): KIH39_RS18580 (WP_213494725.1, 147 aa)
- RpsI, Ribosomal protein S9 (COG0103): KIH39_RS12220 (WP_213499806.1, 145 aa)
- RpsJ, Ribosomal protein S10 (COG0051): KIH39_RS18645 (WP_213494738.1, 116 aa)
- RpsK, Ribosomal protein S11 (COG0100): KIH39_RS25780 (WP_213496935.1, 126 aa)
- RpsL, Ribosomal protein S12 (COG0048): KIH39_RS13325 (WP_213493734.1, 124 aa)
- RpsM, Ribosomal protein S13 (COG0099): KIH39_RS25775 (WP_213496933.1, 127 aa)
- RpsN, Ribosomal protein S14 (COG0199): KIH39_RS26665 (WP_315852423.1, 63 aa)
- RpsO, Ribosomal protein S15P/S13E (COG0184): KIH39_RS25330 (WP_213496770.1, 88 aa)
- RpsP, Ribosomal protein S16 (COG0228): KIH39_RS02675 (WP_246539484.1, 100 aa)
- RpsQ, Ribosomal protein S17 (COG0186): KIH39_RS18600 (WP_213494729.1, 105 aa)
- RpsR, Ribosomal protein S18 (COG0238): KIH39_RS19805 (WP_213494954.1, 80 aa), KIH39_RS23440 (WP_213495980.1, 77 aa)
- RpsS, Ribosomal protein S19 (COG0185): KIH39_RS18625 (WP_213494734.1, 94 aa)
- RpsT, Ribosomal protein S20 (COG0268): KIH39_RS11295 (WP_213499470.1, 89 aa)
- RpsU, Ribosomal protein S21 (COG0828): KIH39_RS21040 (WP_213495189.1, 65 aa)
